Organism: Cyanidioschyzon merolae
Source: MapMan bin assignment (Mercator4 X4, Ensembl Plants 39)

7-keto-8-aminopelargonic acid (KAPA) synthase (1):
CYME_CMO139C

Bifunctional diaminopelargonic acid (DAPA) aminotransferase and dethiobiotin synthetase (1):
CYME_CMG023C

Synthase (1):
- CYME_CML210C (biotin synthetase)

Ligase (1):
- CYME_CMC080C (similar to biotin holocarboxylase synthetase)

MapMan bin: Coenzyme metabolism > biotin synthesis
Identifier: 7.6
Parent bin: Coenzyme metabolism
Child terms with annotated genes: Coenzyme metabolism > biotin synthesis > 7-keto-8-aminopelargonic acid (KAPA) synthase (1); Coenzyme metabolism > biotin synthesis > bifunctional diaminopelargonic acid (DAPA) aminotransferase and dethiobiotin synthetase (1); Coenzyme metabolism > biotin synthesis > biotin synthase (1); Coenzyme metabolism > biotin synthesis > biotin:protein ligase (1)
